Organism: Dendronalium phyllosphericum CENA369. Proteins placed by automatic annotation (unreviewed entries).

Sub-pathway: glutathione from L-cysteine and L-glutamate
Step 2 of 2: glutathione synthase (EC 6.3.2.3). Genes: gshB (I8752_26140, A0A8J7I5Q8)
  gamma-L-glutamyl-L-cysteine + glycine + ATP = glutathione + ADP + phosphate + H(+) [RHEA:13557]

Pathway: glutathione biosynthesis (sulfur metabolism) in Dendronalium phyllosphericum CENA369.
